Receptor: Pag.B14G000647.2.v3.1
Organism: Populus alba x Populus glandulosa

Ligands in cell-cell communication lists:
- Pag.A06G000956.1.v3.1: listed by PlantPhoneDB; from orthologs
- Pag.A06G000956.2.v3.1: listed by PlantPhoneDB; from orthologs
- Pag.A16G000818.2.v3.1: listed by PlantPhoneDB; from orthologs
- Pag.B06G000856.2.v3.1: listed by PlantPhoneDB; from orthologs
- Pag.B09G000115.1.v3.1: listed by PlantPhoneDB; from orthologs